Drought escape (DE) via ABA-independent pathway

Organism: Malus domestica
Source: Plant Reactome R-MDO-9928946

Inferred computationally, by protein orthology, from the curated rice pathway; names of forms and residue numbers follow that pathway's proteins.

Part of: Mild drought

Steps:

Step 1. Expression of Hd1 (ABA-independent)
Outputs: Homologues of Hd1
Takes place in: nucleoplasm
Where:
  Homologues of Hd1 = any of LOC103442471, LOC103404672

Members (2): LOC103404672, LOC103442471